# Lipid metabolism > phytosterol metabolism > phytosterol glycosylation > UDP-glucose:sterol glucosyltransferase

Organism: Cucumis sativus
Source: MapMan bin assignment (MapMan store resource 536)

Genes assigned to this bin (4):
- csav3_1g044800
- csav3_3g028750
- csav3_6g005200
- csav3_7g025750

Identifier: 5.5.3.1
Parent bin: Lipid metabolism > phytosterol metabolism > phytosterol glycosylation
